A KEGG organism pathway
Organism: Thermotoga maritima MSB8 (Prokaryotes > Bacteria > Thermotogota > Thermotoga)
Projected from a reference pathway through KEGG orthologs, so not all of it need apply to this organism.

[Reaction sequence 1]
1) D-Glucuronate <=> D-Fructuronate (R01482, EC 5.3.1.12). Catalysed by glucuronate isomerase: THMA_0060.
2) D-Fructuronate <=> D-Mannonate. D-Mannonate + NAD+ <=> D-Fructuronate + NADH + H+ (R02454, EC 1.1.1.57). Catalysed by fructuronate reductase: THMA_0064.
3) D-Mannonate <=> 2-Dehydro-3-deoxy-D-gluconate. D-Mannonate <=> 2-Dehydro-3-deoxy-D-gluconate + H2O (R05606, EC 4.2.1.8). Catalysed by mannonate dehydratase: THMA_0065.
4) 2-Dehydro-3-deoxy-D-gluconate <=> 2-Dehydro-3-deoxy-6-phospho-D-gluconate. ATP + 2-Dehydro-3-deoxy-D-gluconate <=> ADP + 2-Dehydro-3-deoxy-6-phospho-D-gluconate (R01541, EC 2.7.1.45). Catalysed by 2-dehydro-3-deoxygluconokinase: THMA_0063.
5) 2-Dehydro-3-deoxy-6-phospho-D-gluconate <=> Pyruvate + D-Glyceraldehyde 3-phosphate. 2-Dehydro-3-deoxy-6-phospho-D-gluconate <=> D-Glyceraldehyde 3-phosphate + Pyruvate (R05605, EC 4.1.2.14). Catalysed by 2-dehydro-3-deoxyphosphogluconate aldolase / (4S)-4-hydroxy-2-oxoglutarate aldolase: THMA_0062.

[Further reactions]
beta-D-Glucuronoside => D-Glucuronate. H2O + beta-D-Glucuronoside <=> D-Glucuronate + Alcohol (R01478, EC 3.2.1.31). Catalysed by beta-glucuronidase: THMA_1084.
D-Xylulose <=> D-Xylulose 5-phosphate. ATP + D-Xylulose <=> ADP + D-Xylulose 5-phosphate (R01639, EC 2.7.1.17). Catalysed by xylulokinase: THMA_0112.
D-Galacturonate <=> D-Tagaturonate (R01983, EC 5.3.1.12). Catalysed by glucuronate isomerase: THMA_0060.
L-Xylulose <=> L-Xylulose 1-phosphate. ATP + L-Xylulose <=> ADP + L-Xylulose 1-phosphate (R01902, EC 2.7.1.5). Catalysed by rhamnulokinase: THMA_1095.
L-Xylulose 1-phosphate <=> Glycerone phosphate + Glycolaldehyde (R01785, EC 4.1.2.19). Catalysed by rhamnulose-1-phosphate aldolase: THMA_1094.
L-Xylulose <=> L-Lyxose (R01906, EC 5.3.1.-). Catalysed by L-rhamnose isomerase / sugar isomerase: THMA_1093.
D-Xylose <=> D-Xylulose (R01432, EC 5.3.1.5). Catalysed by xylose isomerase: THMA_1708.
Pectate => 4-(4-Deoxy-alpha-D-gluc-4-enuronosyl)-D-galacturonate. Pectate <=> 4-(4-Deoxy-alpha-D-gluc-4-enuronosyl)-D-galacturonate + Pectate (R02361, EC 4.2.2.2). Catalysed by pectate lyase: THMA_0439.
D-Tagaturonate <=> D-Fructuronate (R11624, EC 5.1.2.7). Catalysed by tagaturonate epimerase: THMA_0446.
D-Ribulose 5-phosphate <=> D-Xylulose 5-phosphate (R01529, EC 5.1.3.1). Catalysed by ribulose-phosphate 3-epimerase: THMA_1760.
D-Arabinose <=> D-Ribulose (R01577, EC 5.3.1.3). Catalysed by L-fucose/D-arabinose isomerase: THMA_0314.
D-Ribulose <=> D-Ribulose 5-phosphate. ATP + D-Ribulose <=> ADP + D-Ribulose 5-phosphate (R01526, EC 2.7.1.16). Catalysed by ribulokinase: THMA_0291.
L-Arabinose <=> L-Ribulose (R01761, EC 5.3.1.4). Catalysed by L-arabinose isomerase: THMA_0283.
L-Ribulose <=> L-Ribulose 5-phosphate. ATP + L-Ribulose <=> ADP + L-Ribulose 5-phosphate (R02439, EC 2.7.1.16). Catalysed by ribulokinase: THMA_0291.
L-Ribulose 5-phosphate <=> D-Xylulose 5-phosphate (R05850, EC 5.1.3.4). Catalysed by L-ribulose-5-phosphate 4-epimerase: THMA_0290.

The pathway described above: Pentose and glucuronate interconversions - Thermotoga maritima MSB8
KEGG pathway tmw00040
Class: Metabolism > Carbohydrate metabolism

[Modules complete in this genome]
Glucuronate degradation, glucuronate => pyruvate + glyceraldehyde-3P (M00061)
